# Fructose and mannose metabolism - Streptomyces dengpaensis
KEGG pathway sdx00051
Organism: Streptomyces dengpaensis (Prokaryotes > Bacteria > Actinomycetota > Streptomyces)
Projected from a reference pathway through KEGG orthologs, so not all of it need apply to this organism.
Class: Metabolism > Carbohydrate metabolism

## GDP-Man biosynthesis, Fru-6P => GDP-Man (module M01000, complete in this genome)
1. D-Fructose 6-phosphate <=> D-Mannose 6-phosphate. D-Mannose 6-phosphate <=> D-Fructose 6-phosphate (R00772, EC 5.3.1.8). Catalysed by mannose-6-phosphate isomerase: manA (C4B68_24150).
2. D-Mannose 6-phosphate <=> D-Mannose 1-phosphate (R01818, EC 5.4.2.8). Catalysed by phosphomannomutase: C4B68_14920, C4B68_24135, C4B68_38005; mannose-1-phosphate guanylyltransferase / phosphomannomutase: C4B68_34670.
3. D-Mannose 1-phosphate => GDP-mannose. GTP + D-Mannose 1-phosphate <=> Diphosphate + GDP-mannose (R00885, EC 2.7.7.13). Catalysed by mannose-1-phosphate guanylyltransferase: C4B68_24075; mannose-1-phosphate guanylyltransferase / phosphomannomutase: C4B68_34670.

## Further reactions
* D-Fructose => D-Fructose 6-phosphate. ATP + D-Fructose <=> ADP + D-Fructose 6-phosphate (R00760, EC 2.7.1.4). Catalysed by fructokinase: C4B68_30585.
* D-Fructose 6-phosphate => D-Fructose 1,6-bisphosphate. ATP + D-Fructose 6-phosphate <=> ADP + D-Fructose 1,6-bisphosphate (R00756, EC 2.7.1.11). Catalysed by ATP-dependent phosphofructokinase / diphosphate-dependent phosphofructokinase: C4B68_12185, C4B68_29565, C4B68_35455.
* D-Fructose 1,6-bisphosphate => D-Fructose 6-phosphate. D-Fructose 1,6-bisphosphate + H2O <=> D-Fructose 6-phosphate + Orthophosphate (R00762, EC 3.1.3.11). Catalysed by fructose-1,6-bisphosphatase II: glpX (C4B68_14280).
* D-Fructose 6-phosphate <=> D-Fructose 1,6-bisphosphate. Diphosphate + D-Fructose 6-phosphate <=> Orthophosphate + D-Fructose 1,6-bisphosphate (R00764, EC 2.7.1.90). Catalysed by ATP-dependent phosphofructokinase / diphosphate-dependent phosphofructokinase: C4B68_12185, C4B68_29565, C4B68_35455.
* D-Fructose 1,6-bisphosphate <=> D-Glyceraldehyde 3-phosphate. D-Fructose 1,6-bisphosphate <=> Glycerone phosphate + D-Glyceraldehyde 3-phosphate (R01068, EC 4.1.2.13). Catalysed by fructose-bisphosphate aldolase, class II: C4B68_18595, C4B68_36210.
* D-Glyceraldehyde 3-phosphate <=> Glycerone phosphate (R01015, EC 5.3.1.1). Catalysed by triosephosphate isomerase (TIM): C4B68_30645.
* D-Fructose 1-phosphate <=> Glycerone phosphate + D-Glyceraldehyde (R02568, EC 4.1.2.13). Catalysed by fructose-bisphosphate aldolase, class II: C4B68_18595, C4B68_36210.
* D-Fructose 1-phosphate => D-Fructose 1,6-bisphosphate. ATP + D-Fructose 1-phosphate <=> ADP + D-Fructose 1,6-bisphosphate (R13203, EC 2.7.1.56). Catalysed by 1-phosphofructokinase: pfkB (C4B68_23150).
* D-Fructose => D-Fructose 1-phosphate. Protein N(pi)-phospho-L-histidine + D-Fructose <=> Protein histidine + D-Fructose 1-phosphate (R03232, EC 2.7.1.202). Catalysed by fructose PTS system EIIBC or EIIC component: C4B68_23155.
* L-Rhamnulose => L-Rhamnulose 1-phosphate. ATP + L-Rhamnulose <=> ADP + L-Rhamnulose 1-phosphate (R03014, EC 2.7.1.5). Catalysed by rhamnulokinase: C4B68_03585.
* L-Rhamnonate => 2-Dehydro-3-deoxy-L-rhamnonate. L-Rhamnonate <=> 2-Dehydro-3-deoxy-L-rhamnonate + H2O (R03774, EC 4.2.1.90). Catalysed by L-rhamnonate dehydratase: C4B68_07155.
* alpha-D-Glucose <=> D-Fructose (R00878, EC 5.3.1.5). Catalysed by xylose isomerase: xylA (C4B68_35625).
* D-Sorbitol => alpha-D-Glucose. D-Sorbitol + Oxygen <=> alpha-D-Glucose + Hydrogen peroxide (R11620, EC 1.1.3.41). Catalysed by alditol oxidase: C4B68_08815.
* L-Fuculose 1-phosphate => (S)-Lactaldehyde + Glycerone phosphate. L-Fuculose 1-phosphate <=> Glycerone phosphate + (S)-Lactaldehyde (R02262, EC 4.1.2.17). Catalysed by L-fuculose-phosphate aldolase: C4B68_31160.
* D-Allose 6-phosphate <=> D-Allulose 6-phosphate (R09030, EC 5.3.1.6). Catalysed by ribose 5-phosphate isomerase B: C4B68_26605.
* D-Mannitol 1-phosphate <=> Mannitol. D-Mannitol 1-phosphate + H2O <=> Mannitol + Orthophosphate (R02167, EC 3.1.3.22). Catalysed by mannitol-1-/sugar-/sorbitol-6-phosphatase: C4B68_28155.

## Modules complete in this genome
* GDP-Man biosynthesis, Fru-6P => GDP-Man (M01000)
